Target: DAZL
Organism: Homo sapiens
Evidence: text mining, prediction, high-throughput screens or automatic expansion of pathway diagrams; not curated as such by hand
Identifier: Q92904
Protein name: Deleted in azoospermia-like

Text-mined or predicted regulation:
- HIF1A (Hypoxia-inducible factor 1-alpha) regulates transcription of DAZL [PAZAR, DoRothEA confidence D; PMID 21447827]
- Transcription factors without a cited paper, each regulates transcription of DAZL: CTCF, EPAS1, GATA3, SOX2, SPI1, STAT1, TFAP2C [PAZAR, DoRothEA confidence D]; EP300 [ENCODE-distal]; FOXA1 [ENCODE-distal, HOCOMOCO, PAZAR, DoRothEA confidence C]; NANOG [ReMap, DoRothEA confidence D]